# Phytohormone action > brassinosteroid > biosynthesis > steroid 22-alpha-hydroxylase (DWF4)

Organism: Zostera marina
Source: MapMan bin assignment (PLAZA 5.0)

Genes assigned to this bin (1):
- Zosma06g02650

Identifier: 11.3.1.1
Parent bin: Phytohormone action > brassinosteroid > biosynthesis
